L-tryptophan biosynthesis in Sodalis ligni

Class: Amino-acid biosynthesis. Proteins placed by automatic annotation (unreviewed entries).

Sub-pathway: L-tryptophan from chorismate
Step 1 of 5: anthranilate synthase (EC 4.1.3.27). Genes: EZJ58_0472 (A0A4R1N5R2)
  chorismate + L-glutamine = anthranilate + pyruvate + L-glutamate + H(+) [RHEA:21732]
Step 2 of 5: anthranilate phosphoribosyltransferase (EC 2.4.2.18). Genes: trpD (EZJ58_0470, A0A4R1NA77)
  N-(5-phospho-beta-D-ribosyl)anthranilate + diphosphate = 5-phospho-alpha-D-ribose 1-diphosphate + anthranilate [RHEA:11768]
Step 4 of 5: indole-3-glycerol-phosphate synthase (EC 4.1.1.48); phosphoribosylanthranilate isomerase (EC 5.3.1.24). Genes: trpF (EZJ58_0469, A0A4R1NE83)
  1-(2-carboxyphenylamino)-1-deoxy-D-ribulose 5-phosphate + H(+) = (1S,2R)-1-C-(indol-3-yl)glycerol 3-phosphate + CO2 + H2O [RHEA:23476]
  N-(5-phospho-beta-D-ribosyl)anthranilate = 1-(2-carboxyphenylamino)-1-deoxy-D-ribulose 5-phosphate [RHEA:21540]
Step 5 of 5: tryptophan synthase (EC 4.2.1.20). Genes: trpB (EZJ58_0468, A0A4R1N7E8), trpA (EZJ58_0467, A0A4V2Q2D7)
  (1S,2R)-1-C-(indol-3-yl)glycerol 3-phosphate + L-serine = D-glyceraldehyde 3-phosphate + L-tryptophan + H2O [RHEA:10532]
